Peptidyl-diphthamide biosynthesis in Thermoproteus uzoniensis 768-20

Class: Protein modification. Proteins placed by automatic annotation (unreviewed entries).

Other members. Genes: TUZN_1249 (F2L0R1)
